Organism: Cucumis sativus
Source: MapMan bin assignment (MapMan store resource 536)

Genes assigned to this bin (3):
- csav3_1g001540
- csav3_4g006860
- csav3_6g008780

MapMan bin: Cell wall organisation > cellulose > cellulose synthase complex (CSC) > microtubule-dependent CSC insertion > regulatory protein (CMU)
Identifier: 21.1.1.4.3
Parent bin: Cell wall organisation > cellulose > cellulose synthase complex (CSC) > microtubule-dependent CSC insertion
